Organism: Glycine max
Source: MapMan bin assignment (PLAZA 5.0)

Component E1 (3):
- LOC100786978 (2-oxoglutarate dehydrogenase, mitochondrial)
- LOC100781680 (2-oxoglutarate dehydrogenase, mitochondrial)
- LOC100816277 (2-oxoglutarate dehydrogenase, mitochondrial)

Component E2 (2):
LOC100799149, LOC100813488

Dihydrolipoamide component E3 (2):
- LOC100788043 (leghemoglobin reductase-like)
- LOC547523 (ferric leghemoglobin reductase-2 precursor)

MapMan bin: Cellular respiration > tricarboxylic acid cycle > 2-oxoglutarate dehydrogenase complex
Identifier: 2.3.4
Parent bin: Cellular respiration > tricarboxylic acid cycle
Child terms with annotated genes: Cellular respiration > tricarboxylic acid cycle > 2-oxoglutarate dehydrogenase complex > component E1 (3); Cellular respiration > tricarboxylic acid cycle > 2-oxoglutarate dehydrogenase complex > component E2 (2); Cellular respiration > tricarboxylic acid cycle > 2-oxoglutarate dehydrogenase complex > dihydrolipoamide dehydrogenase component E3 (2)
